Organism: Marchantia polymorpha
Source: MapMan bin assignment (MapMan store resource 538)

Component Pex13 (1):
mapoly0080s0067

Component Pex14 (1):
mapoly0102s0017

MapMan bin: Protein translocation > peroxisome > importomer translocation system > cargo-receptor docking complex
Identifier: 23.4.1.2
Parent bin: Protein translocation > peroxisome > importomer translocation system
Child terms with annotated genes: Protein translocation > peroxisome > importomer translocation system > cargo-receptor docking complex > component Pex13 (1); Protein translocation > peroxisome > importomer translocation system > cargo-receptor docking complex > component Pex14 (1)
